Reactions with no subsystem in unclassified Fusobacterium (metagenomic species pangenome msp_0580) (part 2 of 3)
Subsystem of Gut microbiome atlas model msp_0580, a genome-scale metabolic model of unclassified Fusobacterium (metagenomic species pangenome msp_0580). It holds 492 reactions.

156. glycerol-3-phosphate acyltransferase (C14:0) (rxn08547), EC 2.3.1.15
   Glycerol-3-phosphate + Myristoyl-ACP → ACP + 1-tetradecanoyl-sn-glycerol 3-phosphate  (cytosol)

157. 1-tetradecanoyl-sn-glycerol 3-phosphate O-acyltransferase (n-C14:0) (rxn08084), EC 2.3.1.51
   Myristoyl-ACP + 1-tetradecanoyl-sn-glycerol 3-phosphate → ACP + 1,2-ditetradecanoyl-sn-glycerol 3-phosphate  (cytosol)

158. Phosphatidate phosphatase (n-C14:0) (rxn09063), EC 3.1.3.4
   H2O + 1,2-ditetradecanoyl-sn-glycerol 3-phosphate → Phosphate + H+ + 1,2-Diacyl-sn-glycerol ditetradecanoyl  (cytosol)

159. diacylglycerol kinase (n-C14:0) (rxn08295), EC 2.7.1.107
   ATP + 1,2-Diacyl-sn-glycerol ditetradecanoyl → ADP + 1,2-ditetradecanoyl-sn-glycerol 3-phosphate  (cytosol)

160. Lysophospholipase L1 (2-acylglycerophosphotidate, n-C14:0) (periplasm) (rxn08797), EC 3.1.1.5
   H2O + 1-tetradecanoyl-sn-glycerol 3-phosphate → H+ + Glycerol-3-phosphate + Myristic acid  (cytosol)

161. glycerol-3-phosphate acyltransferase (C16:0) (rxn08549), EC 2.3.1.15
   Glycerol-3-phosphate + Palmitoyl-ACP → ACP + 1-hexadecanoyl-sn-glycerol 3-phosphate  (cytosol)

162. 1-hexadecanoyl-sn-glycerol 3-phosphate O-acyltransferase (n-C16:0) (rxn08086), EC 2.3.1.51
   Palmitoyl-ACP + 1-hexadecanoyl-sn-glycerol 3-phosphate → ACP + 1,2-dihexadecanoyl-sn-glycerol 3-phosphate  (cytosol)

163. Phosphatidate phosphatase (n-C16:0) (rxn09065), EC 3.1.3.4
   H2O + 1,2-dihexadecanoyl-sn-glycerol 3-phosphate → Phosphate + H+ + 1,2-Diacyl-sn-glycerol dihexadecanoyl  (cytosol)

164. diacylglycerol kinase (n-C16:0) (rxn08297), EC 2.7.1.107
   ATP + 1,2-Diacyl-sn-glycerol dihexadecanoyl → ADP + 1,2-dihexadecanoyl-sn-glycerol 3-phosphate  (cytosol)

165. Lysophospholipase L1 (2-acylglycerophosphotidate, n-C16:0) (periplasm) (rxn08799), EC 3.1.1.5
   H2O + 1-hexadecanoyl-sn-glycerol 3-phosphate → H+ + Glycerol-3-phosphate + Palmitate  (cytosol)

166. glycerol-3-phosphate acyltransferase (C16:1) (rxn08550), EC 2.3.1.15
   Glycerol-3-phosphate + Hexadecenoyl-ACP → ACP + 1-hexadec-9-enoyl-sn-glycerol 3-phosphate  (cytosol)

167. 1-hexadec-7-enoyl-sn-glycerol 3-phosphate O-acyltransferase (n-C16:1) (rxn08087), EC 2.3.1.51
   Hexadecenoyl-ACP + 1-hexadec-9-enoyl-sn-glycerol 3-phosphate → ACP + 1,2-dihexadec-9-enoyl-sn-glycerol 3-phosphate  (cytosol)

168. Phosphatidate phosphatase (n-C16:1) (rxn09066), EC 3.1.3.4
   H2O + 1,2-dihexadec-9-enoyl-sn-glycerol 3-phosphate → Phosphate + H+ + 1,2-Diacyl-sn-glycerol dihexadec-9-enoyl  (cytosol)

169. diacylglycerol kinase (n-C16:1) (rxn08298), EC 2.7.1.107
   ATP + 1,2-Diacyl-sn-glycerol dihexadec-9-enoyl → ADP + 1,2-dihexadec-9-enoyl-sn-glycerol 3-phosphate  (cytosol)

170. Lysophospholipase L1 (2-acylglycerophosphotidate, n-C16:1) (periplasm) (rxn08800), EC 3.1.1.5
   H2O + 1-hexadec-9-enoyl-sn-glycerol 3-phosphate → H+ + Glycerol-3-phosphate + hexadecenoate  (cytosol)

171. glycerol-3-phosphate acyltransferase (C18:0) (rxn08551), EC 2.3.1.15
   Glycerol-3-phosphate + Octadecanoyl-ACP → ACP + 1-octadecanoyl-sn-glycerol 3-phosphate  (cytosol)

172. 1-octadecanoyl-sn-glycerol 3-phosphate O-acyltransferase (n-C18:0) (rxn08088), EC 2.3.1.51
   Octadecanoyl-ACP + 1-octadecanoyl-sn-glycerol 3-phosphate → ACP + 1,2-dioctadecanoyl-sn-glycerol 3-phosphate  (cytosol)

173. Phosphatidate phosphatase (n-C18:0) (rxn09067), EC 3.1.3.4
   H2O + 1,2-dioctadecanoyl-sn-glycerol 3-phosphate → Phosphate + H+ + 1,2-Diacyl-sn-glycerol dioctadecanoyl  (cytosol)

174. diacylglycerol kinase (n-C18:0) (rxn08299), EC 2.7.1.107
   ATP + 1,2-Diacyl-sn-glycerol dioctadecanoyl → ADP + 1,2-dioctadecanoyl-sn-glycerol 3-phosphate  (cytosol)

175. Lysophospholipase L1 (2-acylglycerophosphotidate, n-C18:0) (periplasm) (rxn08801), EC 3.1.1.5
   H2O + 1-octadecanoyl-sn-glycerol 3-phosphate → H+ + Glycerol-3-phosphate + ocdca  (cytosol)

176. palmitoyl-glycerol-3-phosphate O-acyltransferase (rxn10202), EC 2.3.1.15
   Glycerol-3-phosphate + Palmitoyl-CoA → CoA + 1-hexadecanoyl-sn-glycerol 3-phosphate  (cytosol)

177. palmitoyl-1-acylglycerol-3-phosphate O-acyltransferase (rxn10211), EC 2.3.1.51
   Palmitoyl-CoA + 1-hexadecanoyl-sn-glycerol 3-phosphate → CoA + 1,2-dihexadecanoyl-sn-glycerol 3-phosphate  (cytosol)

178. myristoyl-glycerol-3-phosphate O-acyltransferase (rxn10203), EC 2.3.1.15
   Glycerol-3-phosphate + Myristoyl-CoA → CoA + 1-tetradecanoyl-sn-glycerol 3-phosphate  (cytosol)

179. myristoyl-1-acylglycerol-3-phosphate O-acyltransferase (rxn10212), EC 2.3.1.51
   Myristoyl-CoA + 1-tetradecanoyl-sn-glycerol 3-phosphate → CoA + 1,2-ditetradecanoyl-sn-glycerol 3-phosphate  (cytosol)

180. isoheptadecanoyl-glycerol-3-phosphate O-acyltransferase (rxn10205), EC 2.3.1.15
   Glycerol-3-phosphate + fa11coa → CoA + 1-isoheptadecanoyl-sn-glycerol 3-phosphate  (cytosol)

181. isoheptadecanoyl-1-acylglycerol-3-phosphate O-acyltransferase (rxn10214), EC 2.3.1.51
   fa11coa + 1-isoheptadecanoyl-sn-glycerol 3-phosphate → CoA + 1,2-diisoheptadecanoyl-sn-glycerol 3-phosphate  (cytosol)

182. isoheptadecanoyl-phosphatidic acid phosphatase (rxn10238), EC 3.1.3.4
   H2O + 1,2-diisoheptadecanoyl-sn-glycerol 3-phosphate → Phosphate + H+ + 1,2-Diisoheptadecanoyl-sn-glycerol  (cytosol)

183. isoheptadecanoyl-Diacylglycerol kinase (rxn10253), EC 2.7.1.107
   ATP + 1,2-Diisoheptadecanoyl-sn-glycerol → ADP + 1,2-diisoheptadecanoyl-sn-glycerol 3-phosphate  (cytosol)

184. anteisoheptadecanoyl-glycerol-3-phosphate O-acyltransferase (rxn10206), EC 2.3.1.15
   Glycerol-3-phosphate + fa12coa → CoA + 1-anteisoheptadecanoyl-sn-glycerol 3-phosphate  (cytosol)

185. anteisoheptadecanoyl-1-acylglycerol-3-phosphate O-acyltransferase (rxn10215), EC 2.3.1.51
   fa12coa + 1-anteisoheptadecanoyl-sn-glycerol 3-phosphate → CoA + 1,2-dianteisoheptadecanoyl-sn-glycerol 3-phosphate  (cytosol)

186. anteisoheptadecanoyl-phosphatidic acid phosphatase (rxn10239), EC 3.1.3.4
   H2O + 1,2-dianteisoheptadecanoyl-sn-glycerol 3-phosphate → Phosphate + H+ + 1,2-Dianteisoheptadecanoyl-sn-glycerol  (cytosol)

187. anteisoheptadecanoyl-Diacylglycerol kinase (rxn10254), EC 2.7.1.107
   ATP + 1,2-Dianteisoheptadecanoyl-sn-glycerol → ADP + 1,2-dianteisoheptadecanoyl-sn-glycerol 3-phosphate  (cytosol)

188. isotetradecanoyl-glycerol-3-phosphate O-acyltransferase (rxn10207), EC 2.3.1.15
   Glycerol-3-phosphate + fa1coa → CoA + 1-isotetradecanoyl-sn-glycerol 3-phosphate  (cytosol)

189. isotetradecanoyl-1-acylglycerol-3-phosphate O-acyltransferase (rxn10216), EC 2.3.1.51
   fa1coa + 1-isotetradecanoyl-sn-glycerol 3-phosphate → CoA + 1,2-diisotetradecanoyl-sn-glycerol 3-phosphate  (cytosol)

190. isotetradecanoyl-phosphatidic acid phosphatase (rxn10240), EC 3.1.3.4
   H2O + 1,2-diisotetradecanoyl-sn-glycerol 3-phosphate → Phosphate + H+ + 1,2-Diisotetradecanoyl-sn-glycerol  (cytosol)

191. isotetradecanoyl-Diacylglycerol kinase (rxn10255), EC 2.7.1.107
   ATP + 1,2-Diisotetradecanoyl-sn-glycerol → ADP + 1,2-diisotetradecanoyl-sn-glycerol 3-phosphate  (cytosol)

192. isopentadecanoyl-glycerol-3-phosphate O-acyltransferase (rxn10208), EC 2.3.1.15
   Glycerol-3-phosphate + fa3coa → CoA + 1-isopentadecanoyl-sn-glycerol 3-phosphate  (cytosol)

193. isopentadecanoyl-1-acylglycerol-3-phosphate O-acyltransferase (rxn10217), EC 2.3.1.51
   fa3coa + 1-isopentadecanoyl-sn-glycerol 3-phosphate → CoA + 1,2-diisopentadecanoyl-sn-glycerol 3-phosphate  (cytosol)

194. isopentadecanoyl-phosphatidic acid phosphatase (rxn10241), EC 3.1.3.4
   H2O + 1,2-diisopentadecanoyl-sn-glycerol 3-phosphate → Phosphate + H+ + 1,2-Diisopentadecanoyl-sn-glycerol  (cytosol)

195. isopentadecanoyl-Diacylglycerol kinase (rxn10256), EC 2.7.1.107
   ATP + 1,2-Diisopentadecanoyl-sn-glycerol → ADP + 1,2-diisopentadecanoyl-sn-glycerol 3-phosphate  (cytosol)

196. anteisopentadecanoyl-glycerol-3-phosphate O-acyltransferase (rxn10209), EC 2.3.1.15
   Glycerol-3-phosphate + fa4coa → CoA + 1-anteisopentadecanoyl-sn-glycerol 3-phosphate  (cytosol)

197. anteisopentadecanoyl-1-acylglycerol-3-phosphate O-acyltransferase (rxn10218), EC 2.3.1.51
   fa4coa + 1-anteisopentadecanoyl-sn-glycerol 3-phosphate → CoA + 1,2-dianteisopentadecanoyl-sn-glycerol 3-phosphate  (cytosol)

198. anteisopentadecanoyl-phosphatidic acid phosphatase (rxn10242), EC 3.1.3.4
   H2O + 1,2-dianteisopentadecanoyl-sn-glycerol 3-phosphate → Phosphate + H+ + 1,2-Dianteisopentadecanoyl-sn-glycerol  (cytosol)

199. anteisopentadecanoyl-Diacylglycerol kinase (rxn10257), EC 2.7.1.107
   ATP + 1,2-Dianteisopentadecanoyl-sn-glycerol → ADP + 1,2-dianteisopentadecanoyl-sn-glycerol 3-phosphate  (cytosol)

200. isohexadecanoyl-glycerol-3-phosphate O-acyltransferase (rxn10210), EC 2.3.1.15
   Glycerol-3-phosphate + fa6coa → CoA + 1-isohexadecanoyl-sn-glycerol 3-phosphate  (cytosol)

201. isohexadecanoyl-1-acylglycerol-3-phosphate O-acyltransferase (rxn10219), EC 2.3.1.51
   fa6coa + 1-isohexadecanoyl-sn-glycerol 3-phosphate → CoA + 1,2-diisohexadecanoyl-sn-glycerol 3-phosphate  (cytosol)

202. isohexadecanoyl-phosphatidic acid phosphatase (rxn10243), EC 3.1.3.4
   H2O + 1,2-diisohexadecanoyl-sn-glycerol 3-phosphate → Phosphate + H+ + 1,2-Diisohexadecanoyl-sn-glycerol  (cytosol)

203. isohexadecanoyl-Diacylglycerol kinase (rxn10258), EC 2.7.1.107
   ATP + 1,2-Diisohexadecanoyl-sn-glycerol → ADP + 1,2-diisohexadecanoyl-sn-glycerol 3-phosphate  (cytosol)

204. fatty-acid-CoA ligase (octadecanoate transport via vectoral Co-A coupling) (rxn08454), EC 6.2.1.3
   ATP + CoA + H+ + ocdca → PPi + AMP + strcoa  (cytosol)

205. stearoyl-1-acylglycerol-3-phosphate O-acyltransferase (rxn10213), EC 2.3.1.51
   strcoa + 1-octadecanoyl-sn-glycerol 3-phosphate → CoA + 1,2-dioctadecanoyl-sn-glycerol 3-phosphate  (cytosol)

206. fatty-acid-CoA ligase (hexadecenoate transport via vectoral Co-A coupling) (rxn08453), EC 6.2.1.3
   ATP + CoA + H+ + hexadecenoate → PPi + AMP + Hexadecenoyl-CoA  (cytosol)

207. fatty-acid-CoA ligase (octadecenoate transport via vectoral Co-A coupling) (rxn08455), EC 6.2.1.3
   ATP + CoA + H+ + octadecenoate → PPi + AMP + Octadecenoyl-CoA  (cytosol)

208. Lysophospholipase L1 (2-acylglycerophosphotidate, n-C14:1) (periplasm) (rxn08798), EC 3.1.1.5
   H2O + 1-tetradec-7-enoyl-sn-glycerol 3-phosphate → H+ + Glycerol-3-phosphate + tetradecenoate  (cytosol)

209. fatty-acid-CoA ligase (tetradecenoate transport via vectoral Co-A coupling) (rxn08451), EC 6.2.1.3
   ATP + CoA + H+ + tetradecenoate → PPi + AMP + Tetradecenoyl-CoA  (cytosol)

210. Phosphatidate phosphatase (n-C18:1) (rxn09068), EC 3.1.3.4
   H2O + 1,2-dioctadec-11-enoyl-sn-glycerol 3-phosphate → Phosphate + H+ + 1,2-Diacyl-sn-glycerol dioctadec-11-enoyl  (cytosol)

211. diacylglycerol kinase (n-C18:1) (rxn08300), EC 2.7.1.107
   ATP + 1,2-Diacyl-sn-glycerol dioctadec-11-enoyl → ADP + 1,2-dioctadec-11-enoyl-sn-glycerol 3-phosphate  (cytosol)

212. Phosphatidate phosphatase (n-C14:1) (rxn09064), EC 3.1.3.4
   H2O + 1,2-ditetradec-7-enoyl-sn-glycerol 3-phosphate → Phosphate + H+ + 1,2-Diacyl-sn-glycerol ditetradec-7-enoyl  (cytosol)

213. diacylglycerol kinase (n-C14:1) (rxn08296), EC 2.7.1.107
   ATP + 1,2-Diacyl-sn-glycerol ditetradec-7-enoyl → ADP + 1,2-ditetradec-7-enoyl-sn-glycerol 3-phosphate  (cytosol)

214. 1-tetradecanoyl-sn-glycerol 3-phosphate O-acyltransferase (n-C12:0) (rxn08083), EC 2.3.1.51
   Dodecanoyl-ACP + 1-dodecanoyl-sn-glycerol 3-phosphate → ACP + 1,2-didodecanoyl-sn-glycerol 3-phosphate  (cytosol)

215. Phosphatidate phosphatase (n-C12:0) (rxn09062), EC 3.1.3.4
   H2O + 1,2-didodecanoyl-sn-glycerol 3-phosphate → Phosphate + H+ + 1,2-Diacyl-sn-glycerol didodecanoyl  (cytosol)

216. diacylglycerol kinase (n-C12:0) (rxn08294), EC 2.7.1.107
   ATP + 1,2-Diacyl-sn-glycerol didodecanoyl → ADP + 1,2-didodecanoyl-sn-glycerol 3-phosphate  (cytosol)

217. Lysophospholipase L1 (2-acylglycerophosphotidate, n-C12:0) (periplasm) (rxn08796), EC 3.1.1.5
   H2O + 1-dodecanoyl-sn-glycerol 3-phosphate → H+ + Glycerol-3-phosphate + ddca  (cytosol)

218. fatty-acid-CoA ligase (dodecanoate transport via vectoral Co-A coupling) (rxn08449), EC 6.2.1.3
   ATP + CoA + H+ + ddca → PPi + AMP + Lauroyl-CoA  (cytosol)

219. Glycerone phosphate phosphohydrolase (alkaline optimum) (rxn00743), EC 3.1.3.1
   H2O + Glycerone-phosphate → Phosphate + H+ + Glycerone  (cytosol)

220. Dethiobiotin:sulfur sulfurtransferase (rxn00796), EC 2.8.1.6
   2 S + Dethiobiotin → BIOT + H2S  (cytosol)

221. Biotin:apo-[acetyl-CoA:carbondioxide ligase (ADP-forming)] ligase (rxn06726), EC 6.3.4.15
   ATP + H+ + BIOT + Apo-[acetyl-CoA carboxylase] → PPi + AMP + Holo-[acetyl-CoA carboxylase]  (cytosol)

222. sn-Glycero-3-phospho-1-inositol glycerophosphohydrolase (rxn00889), EC 3.1.4.44, 3.1.4.46
   H2O + sn-glycero-3-Phospho-1-inositol → Glycerol-3-phosphate + L-Inositol  (cytosol)

223. 5-Methyltetrahyfrofolate:(acceptor) oxidoreductase (rxn00909), EC 1.5.1.20, 1.7.99.5
   5-10-Methylenetetrahydrofolate + FADH2 ⇌ FAD + 5-Methyltetrahydrofolate  (cytosol)

224. Phenol sulfate sulfohydrolase (rxn00925), EC 3.1.6.1
   H2O + Arylsulfate → Sulfate + H+ + Phenol  (cytosol)

225. S-(5-deoxy-D-ribos-5-yl)-L-homocysteine homocysteine-lyase (rxn00955), EC 4.4.1.21
   H2O + S-Ribosylhomocysteine → D-Ribose + Homocysteine  (cytosol)

226. ATP:cellobiose 6-phosphotransferase (rxn01049), EC 2.7.1.85
   ATP + CELB → ADP + cellobiose 6-phoshate  (cytosol)

227. 6-Phospho-beta-D-glucosyl-(1,4)-D-gluxose glucohydrolase (rxn00608), EC 3.2.1.86
   H2O + cellobiose 6-phoshate → D-Glucose + D-glucose-6-phosphate  (cytosol)

228. Amylomaltase (maltohexaose) (rxn08129), EC 2.4.1.25
   Maltose + Maltohexaose ⇌ D-Glucose + Maltoheptaose  (cytosol)

229. Glucokinase (rxn09502), EC 2.7.1.2
   ATP + D-Glucose → ADP + beta-D-Glucose 6-phosphate  (cytosol)

230. beta-glucosidase (methyl-alpha-D-glucoside) (rxn09978), EC 3.2.1.21
   H2O + alpha-Methyl-D-glucoside ⇌ D-Glucose + Methanol  (cytosol)

231. beta-glucosidase (rxn09979), EC 3.2.1.21
   H2O + beta-Methylglucoside ⇌ D-Glucose + Methanol  (cytosol)

232. Protein-L-glutamate-O4-methyl-ester acylhydrolase (rxn06196), EC 3.1.1.61
   H2O + Protein glutamate methyl ester ⇌ H+ + Methanol + Protein glutamate  (cytosol)

233. S-Adenosyl-L-methionine:protein-L-glutamate O-methyltransferase (rxn06195), EC 2.1.1.80
   S-Adenosyl-L-methionine + Protein glutamate → S-Adenosyl-homocysteine + Protein glutamate methyl ester  (cytosol)

234. rxn11511, EC 3.5.-.-
   H2O + Fructoselysine 6-phosphate ⇌ L-Lysine + D-glucose-6-phosphate  (cytosol)

235. Lysyl-tRNA synthetase (rxn08857), EC 6.1.1.6
   ATP + L-Lysine + H+ + tRNA(Lys) → PPi + AMP + L-Lysine-tRNA (Lys)  (cytosol)

236. Lactose 6-phosphate galactohydrolase (rxn01228), EC 3.2.1.23
   H2O + Lactose-6-phosphate → Phosphate + H+ + LACT  (cytosol)

237. Lactose galactohydrolase (rxn00816), EC 3.2.1.108, 3.2.1.23
   H2O + LACT → D-Glucose + Galactose  (cytosol)

238. aldose-1-epimerase (rxn08582), EC 5.1.3.3
   beta D-Galactose ⇌ Galactose  (cytosol)

239. butanoate:NAD+ delta2-oxidoreductase (rxn01237), EC 1.3.1.31
   NADH + H+ + 2-Butenoate → NAD + Butyrate  (cytosol)

240. N-Sulfo-D-glucosamine sulfohydrolase (rxn01441), EC 3.10.1.1
   H2O + N-Sulfo-D-glucosamine → Sulfate + GLUM  (cytosol)

241. Purine nucleoside:orthophosphate ribosyltransferase (rxn01684), EC 2.4.2.1
   Phosphate + H+ + Nebularine ⇌ Purine + Ribose 1-phosphate  (cytosol)

242. Shikimate:NADP+ 5-oxidoreductase (rxn01741), EC 1.1.1.25
   NADPH + H+ + 5-Dehydroshikimate → NADP + Shikimate  (cytosol)

243. Allantoin amidohydrolase (rxn01748), EC 3.5.2.5
   H2O + Allantoin → H+ + Allantoate  (cytosol)

244. allantoate amidohydrolase (rxn08114), EC 3.5.3.9
   2 H2O + 2 H+ + Allantoate → CO2 + 2 NH3 + Ureidoglycolate  (cytosol)

245. O-Succinyl-L-homoserine succinate-lyase (adding cysteine) (rxn01816), EC 2.5.1.48, 4.2.99.9
   Succinate + Cystathionine ⇌ L-Cysteine + O-Succinyl-L-homoserine  (cytosol)

246. thiazole phosphate synthesis (xylulose 5-phosphate), yeast-specific (rxn09631)
   Glycine + H+ + L-Cysteine + D-Xylulose5-phosphate + O-Acetyl-L-homoserine → 3 H2O + CO2 + NH3 + Pyruvate + Acetate + GABA + 4-Methyl-5--2-phosphoethyl-thiazole  (cytosol)

247. D-O-Phosphoserine phosphohydrolase (rxn02046), EC 3.1.3.3
   H2O + D-O-Phosphoserine → Phosphate + H+ + D-Serine  (cytosol)

248. dTDPglucose 4-epimerase (rxn02138), EC 5.1.3.2
   dTDPglucose ⇌ dTDP-galactose  (cytosol)

249. 3'-Ribonucleotide phosphohydrolase (rxn02195), EC 3.1.3.6
   H2O + 3'-Ribonucleotide → Phosphate + H+ + Ribonucleoside  (cytosol)

250. 1-Palmitoylglycerol-3-phosphate:NADP+ oxidoreductase (rxn02410), EC 1.1.1.101
   NADPH + H+ + Palmitoylglycerone phosphate → NADP + 1-Palmitoylglycerol 3-phosphate  (cytosol)

251. Nucleoside-2',3'-cyclic-phosphate 3'-nucleotidohydrolase (rxn02454), EC 3.1.4.16
   H2O + 2',3'-Cyclic nucleotide → Nucleoside 3'-phosphate  (cytosol)

252. Galactosylglycerol galactohydrolase (rxn02581), EC 3.2.1.23
   H2O + Galactosylglycerol → Glycerol + Galactose  (cytosol)

253. Glycerol hydro-lyase (rxn00769), EC 4.2.1.30
   Glycerol → H2O + Lactaldehyde  (cytosol)

254. Digalactosylceramide galactohydrolase (rxn02822), EC 3.2.1.22
   H2O + Digalactosylceramide → Galactose + Cerebroside  (cytosol)

255. N-Acetylmuramoyl-Ala amidohydrolase (rxn02875), EC 3.5.1.28
   H2O + N-Acetylmuramoyl-Ala ⇌ L-Alanine + N-Acetyl-D-muramoate  (cytosol)

256. g-glutamyltransferase (rxn09521), EC 2.3.2.2
   L-Alanine + GSH ⇌ Cys-Gly + 5-L-Glutamyl-L-alanine  (cytosol)

257. N-Acetylmuramoyl-Ala amidohydrolase (rxn14346), EC 3.5.1.28
   H2O + N-Acetylmuramoyl-Ala ⇌ L-Alanine + N-Acetylmuramate  (cytosol)

258. Trihexosylceramide N-acetylhexosaminohydrolase (rxn02922), EC 3.2.1.52
   H2O + Globoside → N-Acetyl-D-chondrosamine + Trihexosylceramide  (cytosol)

259. 3-Phospho-D-erythronate hydro-lyase (rxn02936), EC 4.2.1.11
   3-Phospho-D-erythronate ⇌ H2O + Phosphoenol-4-deoxy-3-tetrulosonate  (cytosol)

260. (S)-4-Amino-5-oxopentanoate:NADP+ 5-oxidoreductase (rxn02990), EC 1.2.1.41
   NADP + Phosphate + L-Glutamate1-semialdehyde ⇌ NADPH + L-Glutamyl 1-phosphate  (cytosol)

261. Glycodeoxycholate amidohydrolase (rxn03094), EC 3.5.1.24
   H2O + Glycodeoxycholate ⇌ Glycine + Deoxycholate  (cytosol)

262. Taurodeoxycholate amidohydrolase (rxn03095), EC 3.5.1.24
   H2O + Taurodeoxycholate ⇌ Taurine + Deoxycholate  (cytosol)

263. 1-(1-Alkenyl)-sn-glycero-3-phosphocholine acylhydrolase (rxn03102), EC 3.1.1.5
   H2O + 1-Alkenylglycerophosphocholine → H+ + Glycerophosphocholine + Alkenate  (cytosol)

264. ATP:L-methione S-adenosyltransferase (rxn03264), EC 2.5.1.6
   H2O + ATP + Selenomethionine ⇌ Phosphate + PPi + Se-Adenosylselenomethionine  (cytosol)

265. dTDP-6-deoxy-L-mannose:NADP+ 4-oxidoreductase (rxn03269), EC 1.1.1.133
   NADPH + H+ + GDP-4-oxo-L-rhamnose → NADP + GDP-L-rhamnose  (cytosol)

266. rxn03282, EC 1.1.1.1
   NAD + 5beta-Cholestane-3alpha,7alpha,26-triol ⇌ NADH + H+ + 3alpha,7alpha-Dihydroxy-5beta-cholestan-26-al  (cytosol)

267. Bilirubin beta-diglucuronide glucuronosohydrolase (rxn03387), EC 3.2.1.31
   2 H2O + 4 H+ + Bilirubin-bisglucuronoside → 2 Glucuronate + D-Urobilinogen  (cytosol)

268. Bilirubin beta-diglucuronide glucuronosohydrolase (rxn11641), EC 1.-.-.-, 3.2.1.31
   2 H2O + 6 H+ + Bilirubin-bisglucuronoside + Donor ⇌ 2 Glucuronate + D-Urobilinogen + Oxidized donor  (cytosol)

269. Undecaprenyl-diphospho-N-acetylmuramoyl-(N-acetylglucosamine)- (rxn03409), EC 6.3.1.2
   ATP + NH3 + Undecaprenyl-diphospho-N-acetylmuramoyl--N-acetylglucosamine-L-ala-D-glu-meso-2-6-diaminopimeloyl-D-ala-D-ala → ADP + Phosphate + H+ + Undecaprenyl-diphospho-N-acetylmuramoyl-(N-acetylglucosamine)-L-alanyl-D-glutaminyl-meso-2,6-diaminopimeloyl-D-alanyl-D-alanine  (cytosol)

270. Gal-beta1->3GalNAc-beta1->4Gal-beta1->4Glc-beta1->1'Cer (rxn03462), EC 3.2.1.23
   H2O + GA1 → Galactose + GA2  (cytosol)

271. beta-D-Galactosyl-1,4-beta-D-glucosylceramide (rxn02495), EC 3.2.1.52
   H2O + GA2 → N-Acetyl-D-chondrosamine + LacCer  (cytosol)

272. Acylneuraminyl hydrolase (rxn03465), EC 3.2.1.18
   H2O + GQ1 → Neu5Ac + GT1b  (cytosol)

273. rxn03467, EC 3.2.1.18
   H2O + GT1b → Neu5Ac + GD1b  (cytosol)

274. rxn03548, EC 1.1.1.1
   trans-3-Chloro-2-propene-1-ol → 2 H+ + 3-Chloroallyl aldehyde  (cytosol)

275. rxn03549, EC 1.1.1.1
   cis-3-Chloro-2-propene-1-ol → 2 H+ + 3-Chloroallyl aldehyde  (cytosol)

276. trans-hexaprenyltranstransferase (rxn03891), EC 2.5.1.30
   Isopentenyldiphosphate + all-trans-Hexaprenyl diphosphate → PPi + all-trans-Heptaprenyl diphosphate  (cytosol)

277. nitric oxide, NAD(P)H2:oxygen oxidoreductase (rxn03990), EC 1.14.12.17
   NADH + 2 O2 + 2 NO → NAD + H+ + 2 Nitrate  (cytosol)

278. nitric oxide, NADPH2:oxygen oxidoreductase (rxn03991), EC 1.14.12.17
   NADPH + 2 O2 + 2 NO → NADP + H+ + 2 Nitrate  (cytosol)

279. L-serine:NADP+ 3-oxidoreductase (rxn04137), EC 1.1.1.276
   NADPH + H+ + 2-Aminomalonate semialdehyde → NADP + L-Serine  (cytosol)

280. Phosphatidylserine syntase (Ecoli) (rxn10111), EC 2.7.8.8
   L-Serine + CDP-diacylglycerol → CMP + phosphatidylserine (Ecoli)  (cytosol)

281. Phosphatidylserine decarboxylase (Ecoli) (rxn10110), EC 4.1.1.65
   H+ + phosphatidylserine (Ecoli) → CO2 + Phosphatidylethanolamine (Ecoli)  (cytosol)

282. ferreirin:NADP+ oxidoreductase (rxn04418), EC 1.3.1.45
   NADPH + H+ + Dehydroferreirin ⇌ NADP + Ferreirin  (cytosol)

283. CoA:NADP+ oxidoreductase (rxn04960), EC 1.8.1.14
   NADPH + H+ + CoA-disulfide → NADP + 2 CoA  (cytosol)

284. di-trans,poly-cis-decaprenyl-diphosphate:isopentenyl-diphosphate (rxn05030), EC 2.5.1.31
   Isopentenyldiphosphate + all trans Decaprenyl diphosphate → PPi + Bactoprenyl diphosphate  (cytosol)

285. murein polymerizing transglycosylase 2 (three linked units) (rxn08958)
   Undecaprenyl-diphospho-N-acetylmuramoyl--N-acetylglucosamine-L-ala-D-glu-meso-2-6-diaminopimeloyl-D-ala-D-ala + two linked disacharide pentapeptide murein units (uncrosslinked, middle of chain) ⇌ Bactoprenyl diphosphate + three linked disacharide pentapeptide murein units (uncrosslinked, middle of chain)  (cytosol)

286. murein crosslinking transpeptidase 1A:(A2pm->D-ala) (periplasm) (rxn08889)
   three linked disacharide pentapeptide murein units (uncrosslinked, middle of chain) ⇌ 2 D-Alanine + three disacharide linked murein units (pentapeptide crosslinked tetrapeptide (A2pm->D-ala) tetrapeptide corsslinked tetrapeptide (A2pm->D-ala)) (middle of chain)  (cytosol)

287. murein D,D-carboxypeptidase (murein5px4p) (periplasm) (rxn08890), EC 3.4.16.4
   H2O + two disacharide linked murein units, pentapeptide crosslinked tetrapeptide (A2pm->D-ala) (middle of chain) ⇌ D-Alanine + two disacharide linked murein units, tetrapeptide corsslinked tetrapeptide (A2pm->D-ala) (middle of chain)  (cytosol)

288. murein D,D-carboxypeptidase (murein5px4px4p) (periplasm) (rxn08891), EC 3.4.16.4
   H2O + three disacharide linked murein units (pentapeptide crosslinked tetrapeptide (A2pm->D-ala) tetrapeptide corsslinked tetrapeptide (A2pm->D-ala)) (middle of chain) ⇌ D-Alanine + three disacharide linked murein units (tetrapeptide crosslinked tetrapeptide (A2pm->D-ala) & tetrapeptide corsslinked tetrapeptide (A2pm->D-ala)) (middle of chain)  (cytosol)

289. murein D,D-carboxypeptidase (murein5p5p) (periplasm) (rxn08892), EC 3.4.16.4
   H2O + two linked disacharide pentapeptide murein units (uncrosslinked, middle of chain) ⇌ D-Alanine + two linked disacharide pentapeptide and tetrapeptide murein units (uncrosslinked, middle of chain)  (cytosol)

290. murein D,D-carboxypeptidase (murein5p4p) (periplasm) (rxn08893), EC 3.4.16.4
   H2O + two linked disacharide pentapeptide and tetrapeptide murein units (uncrosslinked, middle of chain) ⇌ D-Alanine + two linked disacharide tetrapeptide murein units (uncrosslinked, middle of chain)  (cytosol)

291. murein D,D-carboxypeptidase (murein5p3p) (periplasm) (rxn08894), EC 3.4.16.4
   H2O + two linked disacharide pentapeptide and tripeptide murein units (uncrosslinked, middle of chain) ⇌ D-Alanine + two linked disacharide tetrapeptide and tripeptide murein units (uncrosslinked, middle of chain)  (cytosol)

292. murein L,D-carboxypeptidase (murein4p4p) (periplasm) (rxn08927), EC 3.4.17.13
   H2O + two linked disacharide tetrapeptide murein units (uncrosslinked, middle of chain) ⇌ D-Alanine + two linked disacharide tetrapeptide and tripeptide murein units (uncrosslinked, middle of chain)  (cytosol)

293. murein L,D-carboxypeptidase (murein4p3p) (periplasm) (rxn08929), EC 3.4.17.13
   H2O + two linked disacharide tetrapeptide and tripeptide murein units (uncrosslinked, middle of chain) ⇌ D-Alanine + two linked disacharide tripeptide murein units (uncrosslinked, middle of chain)  (cytosol)

294. murein D,D-endopeptidase (murein5px4p) (periplasm) (rxn08897)
   H2O + two disacharide linked murein units, pentapeptide crosslinked tetrapeptide (A2pm->D-ala) (middle of chain) ⇌ two linked disacharide pentapeptide and tetrapeptide murein units (uncrosslinked, middle of chain)  (cytosol)

295. 5'-ribonucleotide phosphohydrolase (rxn05050), EC 3.1.3.5
   H2O + 5'-Ribonucleotide → Phosphate + H+ + Ribonucleoside  (cytosol)

296. FACOAL140(ISO) (rxn05247), EC 6.2.1.3
   ATP + CoA + H+ + fa1 → PPi + AMP + fa1coa  (cytosol)

297. FACOAL150(anteiso) (rxn05248), EC 6.2.1.3
   ATP + CoA + H+ + fa4 → PPi + AMP + fa4coa  (cytosol)

298. FACOAL150(ISO) (rxn05249), EC 6.2.1.3
   ATP + CoA + H+ + fa3 → PPi + AMP + fa3coa  (cytosol)

299. FACOAL160(ISO) (rxn05250), EC 6.2.1.3
   ATP + CoA + H+ + fa6 → PPi + AMP + fa6coa  (cytosol)

300. FACOAL170(anteiso) (rxn05251), EC 6.2.1.3
   ATP + CoA + H+ + fa12 → PPi + AMP + fa12coa  (cytosol)

301. FACOAL170(ISO) (rxn05252), EC 6.2.1.3
   ATP + CoA + H+ + fa11 → PPi + AMP + fa11coa  (cytosol)

302. Chloride:hydrogen-peroxide oxidoreductase (rxn05762), EC 1.11.1.10
   H2O2 + 2 Cl- + 2 RH ⇌ 2 H2O + 2 RCl  (cytosol)

303. chloride:hydrogen-peroxide oxidoreductase (rxn13963), EC 1.11.1.10
   H2O2 + Cl- + RH ⇌ 2 H2O + RCl  (cytosol)

304. Secondary_alcohol:NAD+ oxidoreductase (rxn05872), EC 1.1.1.1
   NADH + H+ + Ketone → NAD + Secondary alcohol  (cytosol)

305. Orthophosphoric-monoester phosphohydrolase (alkaline optimum) (rxn05874), EC 3.1.3.1, 3.1.3.2
   H2O + Phosphate monoester → Phosphate + Alcohol + H+  (cytosol)

306. Dethiobiotin:sulfur sulfurtransferase (rxn05927), EC 2.8.1.6
   2 S-Adenosyl-L-methionine + S + Dethiobiotin → 2 L-Methionine + BIOT + 2 5'-Deoxyadenosine  (cytosol)

307. Formate acetyltransferase-glycine (rxn06768), EC 1.97.1.4
   S-Adenosyl-L-methionine + Dihydroflavodoxin + [Formate C-acetyltransferase]-glycine ⇌ L-Methionine + 5'-Deoxyadenosine + Flavodoxin semiquinone + [Formate C-acetyltransferase]-glycin-2-yl radical  (cytosol)

308. L-methionine:thioredoxin-disulfide S-oxidoreductase [L-methionine (rxn07439), EC 1.8.4.14
   H2O + L-Methionine + trdox ⇌ trdrd + L-Methionine (R)-S-oxide  (cytosol)

309. APSPTi (rxn05256), EC 1.8.4.10
   APS + trdrd → AMP + Sulfite + trdox  (cytosol)

310. cysteine synthase (Thiosulfate) (rxn05733), EC 4.2.99.8, 2.5.1.47, 2.5.1.49
   H2S2O3 + O-Acetyl-L-serine + trdrd → Acetate + Sulfite + L-Cysteine + trdox  (cytosol)

311. 2'-Deoxyribonucleoside diphosphate:oxidized-thioredoxin (rxn06641), EC 1.17.4.1
   trdrd + Ribonucleoside diphosphate → H2O + 2'-Deoxyribonucleoside diphosphate + trdox  (cytosol)

312. 2'-Deoxyribonucleoside triphosphate:oxydized-thioredoxin (rxn06648), EC 1.17.4.2
   Ribonucleoside triphosphate + trdrd → H2O + 2'-Deoxyribonucleoside triphosphate + trdox  (cytosol)

313. 2-Lysophosphatidylcholine acylhydrolase (rxn05962), EC 3.1.1.5
   2 H2O + Lecithin → 2 Carboxylic acid + 2 H+ + Glycerophosphocholine  (cytosol)

314. (S)-2-Hydroxy-acid:oxygen 2-oxidoreductase (rxn05979), EC 1.1.3.15
   O2 + (S)-2-Hydroxyacid → H2O2 + 2-Oxo acid  (cytosol)

315. rxn05778, EC 1.4.1.1, 1.4.1.2, 1.4.1.3, 1.4.1.4, 1.4.1.5, 1.4.1.7, 1.4.1.8, 1.4.1.9, 1.4.1.10, 1.4.1.12, 1.4.1.15, 1.4.1.19, 1.4.1.20
   NADH + NH3 + 2-Oxo acid → H2O + NAD + alpha-Amino acid  (cytosol)

316. rxn05779, EC 1.4.1.1, 1.4.1.2, 1.4.1.3, 1.4.1.4, 1.4.1.5, 1.4.1.7, 1.4.1.8, 1.4.1.9, 1.4.1.10, 1.4.1.12, 1.4.1.15, 1.4.1.19, 1.4.1.20
   NADPH + NH3 + 2-Oxo acid → H2O + NADP + alpha-Amino acid  (cytosol)

317. acyl-[acyl-carrier-protein]:NAD+ oxidoreductase (rxn05994), EC 1.3.1.9
   NADH + H+ + trans-2,3-Dehydroacyl-[acyl-carrier protein] → NAD + Acyl-[acyl-carrier protein]  (cytosol)

318. NADH:ubiquinone oxidoreductase (rxn06108), EC 1.6.5.3
   NADH + H+ + Q → NAD + QH2  (cytosol)

319. Protein-tyrosine-phosphate phosphohydrolase (rxn06182), EC 3.1.3.48
   H2O + Protein tyrosine phosphate → Phosphate + H+ + Protein tyrosine  (cytosol)

320. rxn06285, EC 2.1.1.72
   S-Adenosyl-L-methionine + DNA adenine → S-Adenosyl-homocysteine + H+ + DNA 6-methylaminopurine  (cytosol)

321. tRNA-uridine uracilmutase (rxn06298), EC 5.4.99.12
   tRNA uridine → tRNA pseudouridine  (cytosol)

322. (3R)-3-Hydroxyacyl-CoA hydro-lyase (rxn06347), EC 4.2.1.17
   (R)-3-Hydroxyacyl-CoA ⇌ H2O + cis-2,3-Dehydroacyl-CoA  (cytosol)

323. S-Adenosyl-L-methionine:unsaturated-phospholipid methyltransferase (rxn06373), EC 2.1.1.79
   S-Adenosyl-L-methionine + Phospholipid olefinic fatty acid → S-Adenosyl-homocysteine + H+ + Phospholipid cyclopropane fatty acid  (cytosol)

324. rxn06394, EC 3.2.1.18
   H2O + GM3 → Neu5Ac + LacCer  (cytosol)

325. 5,10-Methylenetetrahydrofolate:tRNA-UpsiC (rxn06459), EC 2.1.1.74
   5-10-Methylenetetrahydrofolate + FADH2 + tRNA UpsiC → FAD + Tetrahydrofolate + tRNA TpsiC  (cytosol)

326. tRNA-guanine:queuine tRNA-ribosyltransferase (rxn06485), EC 2.4.2.29
   Base Q + tRNA guanine → H+ + Guanine + tRNA queuine  (cytosol)

327. (S)-2-haloacid halidohydrolase (rxn06500), EC 3.8.1.2, 3.8.1.10
   H2O + (S)-2-Haloacid ⇌ 2 H+ + Halide + (R)-2-Hydroxyacid  (cytosol)